S-adenosyl-L-methionine biosynthesis in Burkholderia singularis

Class: Amino-acid biosynthesis. Proteins placed by automatic annotation (unreviewed entries).

Sub-pathway: S-adenosyl-L-methionine from L-methionine
Step 1 of 1: methionine adenosyltransferase (EC 2.5.1.6). Genes: metK (WS67_14060, A0A103E220)
  L-methionine + ATP + H2O = S-adenosyl-L-methionine + phosphate + diphosphate [RHEA:21080]
